Organism: Allium sativum
Source: MapMan bin assignment (PLAZA 5.0)

Phosphatase (1):
Asa8G02355

Monophosphatase (1):
Asa7G05701

1-phosphatase (1):
Asa5G04481

5-phosphatase activities (19):
Asa0G03079, Asa1G01256, Asa1G02155, Asa1G02156, Asa1G02157, Asa1G02160, Asa2G00707, Asa4G04110, Asa4G05186, Asa5G00958, Asa5G01373, Asa5G04568, Asa6G04208, Asa7G02715, Asa7G07044, Asa8G00447, Asa8G02069, Asa8G02290, Asa8G06050

Phosphoinositide 3-phosphatase (2):
Asa1G04449, Asa4G04700

Phosphatase (1):
Asa4G03387

SAC phosphoinositide phosphatase activities (11):
Asa1G03528, Asa2G00551, Asa4G03730, Asa0G00883, Asa2G01063, Asa4G04072, Asa4G05639, Asa8G04526, Asa2G04503, Asa7G01825, Asa7G04620

Phospholipase C (3):
Asa4G00439, Asa5G02938, Asa5G05799

MapMan bin: Multi-process regulation > phosphatidylinositol and inositol phosphate system > degradation
Identifier: 27.5.2
Parent bin: Multi-process regulation > phosphatidylinositol and inositol phosphate system
Child terms with annotated genes: Multi-process regulation > phosphatidylinositol and inositol phosphate system > degradation > myo-inositol-1-phosphate phosphatase (1); Multi-process regulation > phosphatidylinositol and inositol phosphate system > degradation > inositol-phosphate monophosphatase (IMPL) (1); Multi-process regulation > phosphatidylinositol and inositol phosphate system > degradation > inositol-polyphosphate 1-phosphatase (SAL) (1); Multi-process regulation > phosphatidylinositol and inositol phosphate system > degradation > 5-phosphatase activities (19); Multi-process regulation > phosphatidylinositol and inositol phosphate system > degradation > phosphoinositide 3-phosphatase (PTEN) (2); Multi-process regulation > phosphatidylinositol and inositol phosphate system > degradation > phosphatidylinositol 3-phosphate phosphatase (MTM) (1); Multi-process regulation > phosphatidylinositol and inositol phosphate system > degradation > SAC phosphoinositide phosphatase activities (11); Multi-process regulation > phosphatidylinositol and inositol phosphate system > degradation > phosphatidylinositol phospholipase C (PI-PLC) (3)
